Organism: Haplochromis burtoni. Proteins placed by automatic annotation (unreviewed entries).

Other members. Genes: ENSHBUG00000018553.1 (A0A3Q2X053), ENSHBUG00000015808.1 (A0A3Q2X6E5)

Pathway: sulfate assimilation (sulfur metabolism) in Haplochromis burtoni.
